Protein lipoylation via endogenous pathway in Acidithiobacillus ferrooxidans

Class: Protein modification. Proteins placed by automatic annotation (unreviewed entries).

Sub-pathway: protein N(6)-(lipoyl)lysine from octanoyl-[acyl-carrier-protein]
Step 1 of 2: lipoyl(octanoyl) transferase (EC 2.3.1.181). Genes: lipB (A4H96_00335, A0A179BQC9), lipB (DN052_09200, A0A2W1KE34)
  octanoyl-[ACP] + L-lysyl-[protein] = N(6)-octanoyl-L-lysyl-[protein] + holo-[ACP] + H(+) [RHEA:17665]
Step 2 of 2: lipoyl synthase (EC 2.8.1.8). Genes: lipA (A4H96_00330, A0A179BR60), lipA (DN052_09205, A0A2W1K256)
  [[Fe-S] cluster scaffold protein carrying a second [4Fe-4S](2+) cluster] + N(6)-octanoyl-L-lysyl-[protein] + 2 oxidized [2Fe-2S]-[ferredoxin] + 2 S-adenosyl-L-methionine + 4 H(+) = [[Fe-S] cluster scaffold protein] + N(6)-[(R)-dihydrolipoyl]-L-lysyl-[protein] + 4 Fe(3+) + 2 hydrogen sulfide + 2 5'-deoxyadenosine + 2 L-methionine + 2 reduced [2Fe-2S]-[ferredoxin] [RHEA:16585]
